Pathway: RNA polymerase - Metarhizium acridum
KEGG pathway maw03020
Organism: Metarhizium acridum (Eukaryotes > Fungi > Ascomycetes > Sordariomycetes)
Projected from a reference pathway through KEGG orthologs, so not all of it need apply to this organism.
Class: Genetic Information Processing > Transcription

Genes
J3458_012671 (19250953): DNA-directed RNA polymerase I subunit RPA1 [K02999; EC 2.7.7.6]
RPA12 (90961732): DNA-directed RNA polymerase I subunit RPA12 [K03000]
ACR2_1 (19252122): DNA-directed RNA polymerase I subunit RPA2 [K03002; EC 2.7.7.6]
J3458_016814 (19247142): DNA-directed RNA polymerase I subunit RPA43 [K03004]
RPA49 (19249313): DNA-directed RNA polymerase I subunit RPA49 [K03005]
RPO21_3 (19251719): DNA-directed RNA polymerase II subunit RPB1 [K03006; EC 2.7.7.6]
RPB10 (19250558): DNA-directed RNA polymerases I, II, and III subunit RPABC5 [K03007]
RPB11_1 (19250243): DNA-directed RNA polymerase II subunit RPB11 [K03008]
RPB2 (19246774): DNA-directed RNA polymerase II subunit RPB2 [K03010; EC 2.7.7.6]
rpb3_1 (19244359): DNA-directed RNA polymerase II subunit RPB3 [K03011]
J3458_003341 (19249599): DNA-directed RNA polymerase II subunit RPB4 [K03012]
RPB5_1 (19245690): DNA-directed RNA polymerases I, II, and III subunit RPABC1 [K03013]
RPO26_1 (19251496): DNA-directed RNA polymerases I, II, and III subunit RPABC2 [K03014]
RPB7 (19248460): DNA-directed RNA polymerase II subunit RPB7 [K03015]
RPB8_1 (90962497): DNA-directed RNA polymerases I, II, and III subunit RPABC3 [K03016]
RPB9 (90961559): DNA-directed RNA polymerase II subunit RPB9 [K03017]
RPO31_1 (19244597): DNA-directed RNA polymerase III subunit RPC1 [K03018; EC 2.7.7.6]
RPO31_4 (19249730): DNA-directed RNA polymerase III subunit RPC1 [K03018; EC 2.7.7.6]
RPC11_1 (90963834): DNA-directed RNA polymerase III subunit RPC11 [K03019]
RPC19 (19247445): DNA-directed RNA polymerases I and III subunit RPAC2 [K03020]
rpc2_1 (19249986): DNA-directed RNA polymerase III subunit RPC2 [K03021; EC 2.7.7.6]
rpc25_1 (19253635): DNA-directed RNA polymerase III subunit RPC8 [K03022]
RPC82 (19249974): DNA-directed RNA polymerase III subunit RPC3 [K03023]
RPC31 (19252471): DNA-directed RNA polymerase III subunit RPC7 [K03024]
RPC34_1 (19249785): DNA-directed RNA polymerase III subunit RPC6 [K03025]
J3458_003634 (19244806): DNA-directed RNA polymerase III subunit RPC4 [K03026]
J3458_002917 (19253126): DNA-directed RNA polymerases I and III subunit RPAC1 [K03027]
J3458_001257 (19248305): DNA-directed RNA polymerase III subunit RPC5 [K14721]
J3458_005196 (19247885): DNA-directed RNA polymerase III subunit RPC9 [K25304]
